Phospholipid biosynthesis in Acididesulfobacillus acetoxydans

Genome GCF_902729405.1 (Clostridia); 6 of 8 orthologous groups present.

- PlsC, 1-acyl-sn-glycerol-3-phosphate acyltransferase (COG0204; EC 2.3.1.51): MNU25_RS13070 (WP_240985473.1, 194 aa)
  a 1-acyl-sn-glycero-3-phosphate + an acyl-CoA = a 1,2-diacyl-sn-glycero-3-phosphate + CoA
- CdsA, CDP-diglyceride synthetase (COG0575; EC 2.7.7.41): MNU25_RS15550 (WP_240985897.1, 262 aa)
  a 1,2-diacyl-sn-glycero-3-phosphate + CTP + H(+) = a CDP-1,2-diacyl-sn-glycerol + diphosphate
- Cls, Phosphatidylserine/phosphatidylglycerophosphate/cardiolipin synthase (COG1502; EC 2.7.8.8): MNU25_RS09345 (WP_240984829.1, 341 aa), MNU25_RS11895 (WP_240985272.1, 471 aa)
  a CDP-1,2-diacyl-sn-glycerol + L-serine = a 1,2-diacyl-sn-glycero-3-phospho-L-serine + CMP + H(+)
- Psd, Phosphatidylserine decarboxylase (COG0688; EC 4.1.1.65): MNU25_RS08850 (WP_240984736.1, 211 aa)
  a 1,2-diacyl-sn-glycero-3-phospho-L-serine + H(+) = a 1,2-diacyl-sn-glycero-3-phosphoethanolamine + CO2
- PgsA, Phosphatidylglycerophosphate synthase (COG0558; EC 2.7.8.5): MNU25_RS15300 (WP_240985858.1, 185 aa)
  a CDP-1,2-diacyl-sn-glycerol + sn-glycerol 3-phosphate = a 1,2-diacyl-sn-glycero-3-phospho-(1'-sn-glycero-3'-phosphate) + CMP + H(+)
- PgpB, Membrane-associated phospholipid phosphatase (COG0671; EC 3.1.3.27): MNU25_RS05790 (WP_240984199.1, 197 aa), MNU25_RS07860 (WP_240984557.1, 193 aa)
  a 1,2-diacyl-sn-glycero-3-phospho-(1'-sn-glycero-3'-phosphate) + H2O = a 1,2-diacyl-sn-glycero-3-phospho-(1'-sn-glycerol) + phosphate
Not found in this genome: PlsB (COG2937), PgpA (COG1267)
